One subsystem of AGORA2 Coprococcus comes ERR1022290, a genome-scale metabolic model of Coprococcus comes ERR1022290, version 2.01: 18 reactions and 21 genes.

reaction | equation | compartment | EC | gene rule | PMID
aspartate kinase, irreversible | L-aspartate + ATP -> 4-Phospho-L-aspartate + ADP | cytosol | - | ERR1022290.contigs.RAST.CDS.1736 or ERR1022290.contigs.RAST.CDS.1989 | -
aspartate-semialdehyde dehydrogenase | L-Aspartate 4-semialdehyde + NADP+ + phosphate <-> 4-Phospho-L-aspartate + H+ + NADPH | cytosol | 1.2.1.11 | ERR1022290.contigs.RAST.CDS.472 | -
homoserine dehydrogenase (NADH) | L-homoserine + NAD+ <-> L-Aspartate 4-semialdehyde + H+ + NADH | cytosol | 1.1.1.3 | ERR1022290.contigs.RAST.CDS.1990 or ERR1022290.contigs.RAST.CDS.1329 | -
homoserine dehydrogenase (NADPH) | L-homoserine + NADP+ <-> L-Aspartate 4-semialdehyde + H+ + NADPH | cytosol | 1.1.1.3 | ERR1022290.contigs.RAST.CDS.1990 or ERR1022290.contigs.RAST.CDS.1329 | -
homoserine kinase | ATP + L-homoserine -> ADP + H+ + O-phosphonato-L-homoserine(2-) | cytosol | 2.7.1.39 | ERR1022290.contigs.RAST.CDS.1138 | -
Threonine Synthase | H2O + O-phosphonato-L-homoserine(2-) -> phosphate + L-threonine | cytosol | 4.2.3.1 | ERR1022290.contigs.RAST.CDS.2938 | -
Threonine aldolase | L-threonine -> Acetaldehyde + Glycine | cytosol | - | ERR1022290.contigs.RAST.CDS.2038 | -
glycine-cleavage complex | Glycine + H+ + Lipoylprotein -> S-Aminomethyldihydrolipoylprotein + CO2 | cytosol | 1.4.4.2 | ERR1022290.contigs.RAST.CDS.3017 or ERR1022290.contigs.RAST.CDS.3018 | -
glycine cleavage complex | S-Aminomethyldihydrolipoylprotein + 5,6,7,8-Tetrahydrofolate -> Dihydrolipolprotein + 5,10-Methylenetetrahydrofolate + Ammonium | cytosol | 2.1.2.10 | ERR1022290.contigs.RAST.CDS.3019 and ERR1022290.contigs.RAST.CDS.3020 | -
glycine-cleavage complex | Dihydrolipolprotein + NAD+ -> H+ + Lipoylprotein + NADH | cytosol | 1.8.1.4 | ERR1022290.contigs.RAST.CDS.3015 or (ERR1022290.contigs.RAST.CDS.3019 and unknown gene) or (ERR1022290.contigs.RAST.CDS.3018 and ERR1022290.contigs.RAST.CDS.3017 and ERR1022290.contigs.RAST.CDS.3019) | -
Glycine Hydroxymethyltransferase, Reversible | L-serine + 5,6,7,8-Tetrahydrofolate <-> Glycine + H2O + 5,10-Methylenetetrahydrofolate | cytosol | 2.1.2.1 | ERR1022290.contigs.RAST.CDS.3021 | -
glycine C-acetyltransferase | Acetyl-CoA + Glycine <-> L-2-amino-3-oxobutanoic acid + CoA | cytosol | 2.3.1.29 | ERR1022290.contigs.RAST.CDS.2873 | -
L-threonine dehydrogenase | NAD+ + L-threonine -> L-2-amino-3-oxobutanoic acid + H+ + NADH | cytosol | 1.1.1.103 | ERR1022290.contigs.RAST.CDS.2874 | -
L-Threonine Deaminase | L-threonine -> 2-Oxobutanoate + Ammonium | cytosol | 4.3.1.19 | ERR1022290.contigs.RAST.CDS.253 | -
3-Phospho-D-glycerateNAD+ 2-oxidoreductase | 3-Phospho-D-glycerate + NAD+ <-> 3-phosphonatooxypyruvate(3-) + H+ + NADH | cytosol | 1.1.1.95 | ERR1022290.contigs.RAST.CDS.2388 or ERR1022290.contigs.RAST.CDS.619 | -
Phosphoserine Transaminase | 3-phosphonatooxypyruvate(3-) + L-glutamate -> 2-Oxoglutarate + O-Phospho-L-serine | cytosol | 2.6.1.52 | ERR1022290.contigs.RAST.CDS.2389 | -
Phosphoserine Phosphatase (L-Serine) | H2O + O-Phospho-L-serine -> phosphate + L-serine | cytosol | 3.1.3.3 | ERR1022290.contigs.RAST.CDS.1138 | -
d_Serine deaminase | D-serine -> Ammonium + Pyruvate | cytosol | 4.3.1.18 | ERR1022290.contigs.RAST.CDS.707 | -

Subsystem: Glycine, serine, alanine, and threonine metabolism